A KEGG organism pathway
Organism: Cytobacillus spongiae (Prokaryotes > Bacteria > Bacilli > Cytobacillus)
Derived from the reference map by orthology, which does not show that the pathway is active here.

Reaction sequence 1 (genes listed for only part of it):
Step 1: Triacylglycerol => 1,2-Diacyl-sn-glycerol. Triacylglycerol + H2O <=> 1,2-Diacyl-sn-glycerol + Fatty acid (R02250, EC 3.1.1.3). Catalysed by triacylglycerol lipase: LS684_22590.
Step 2: 1,2-Diacyl-sn-glycerol => 1-Acylglycerol. 1,2-Diacyl-sn-glycerol + H2O <=> 1-Acylglycerol + Fatty acid (R02687, EC 3.1.1.3). Catalysed by triacylglycerol lipase: LS684_22590.
Step 3: 1-Acylglycerol => Glycerol. Reaction R01351. No gene is listed for this step.

Further reactions:
1-Acyl-sn-glycerol 3-phosphate => Phosphatidate. Phosphatidate + CoA <=> 1-Acyl-sn-glycerol 3-phosphate + Acyl-CoA (R02241, EC 2.3.1.51). Catalysed by 1-acyl-sn-glycerol-3-phosphate acyltransferase: LS684_12665, LS684_13400.
Glycerol => sn-Glycerol 3-phosphate. ATP + Glycerol <=> ADP + sn-Glycerol 3-phosphate (R00847, EC 2.7.1.30). Catalysed by glycerol kinase: glpK (LS684_12060), glpK (LS684_22225).
Acyl phosphate + sn-Glycerol 3-phosphate => 1-Acyl-sn-glycerol 3-phosphate. Acyl phosphate + sn-Glycerol 3-phosphate <=> 1-Acyl-sn-glycerol 3-phosphate + Orthophosphate (R12241, EC 2.3.1.275). Catalysed by acyl phosphate:glycerol-3-phosphate acyltransferase: plsY (LS684_02445), plsY (LS684_10505), LS684_21495, plsY (LS684_22435).
1,2-Diacyl-sn-glycerol => Phosphatidate. ATP + 1,2-Diacyl-sn-glycerol <=> ADP + Phosphatidate (R02240, EC 2.7.1.107). Catalysed by diacylglycerol kinase (ATP): LS684_02480.
1,2-Diacyl-sn-glycerol => 3-D-Glucosyl-1,2-diacylglycerol. UDP-glucose + 1,2-Diacyl-sn-glycerol <=> UDP + 3-D-Glucosyl-1,2-diacylglycerol (R02689, EC 2.4.1.315). Catalysed by processive 1,2-diacylglycerol beta-glucosyltransferase: LS684_12785.
3-D-Glucosyl-1,2-diacylglycerol => Diglucosyldiacylglycerol. 3-D-Glucosyl-1,2-diacylglycerol + UDP-glucose <=> Diglucosyldiacylglycerol + UDP (R04377, EC 2.4.1.315). Catalysed by processive 1,2-diacylglycerol beta-glucosyltransferase: LS684_12785.
Diglucosyldiacylglycerol => Glycerophosphoglycoglycerolipid. Phosphatidylglycerol + Diglucosyldiacylglycerol <=> 1,2-Diacyl-sn-glycerol + Glycerophosphoglycoglycerolipid (R05081, EC 2.7.8.20). Catalysed by lipoteichoic acid synthase: LS684_10300, LS684_14475, LS684_21505.
alpha-Kojibiosyldiacylglycerol => Glycerophosphoglycoglycerolipid. Phosphatidylglycerol + alpha-Kojibiosyldiacylglycerol <=> 1,2-Diacyl-sn-glycerol + Glycerophosphoglycoglycerolipid (R10849, EC 2.7.8.20). Catalysed by lipoteichoic acid synthase: LS684_10300, LS684_14475, LS684_21505.
D-Glyceraldehyde <=> D-Glycerate. D-Glyceraldehyde + NAD+ + H2O <=> D-Glycerate + NADH + H+ (R01752, EC 1.2.1.3). Catalysed by aldehyde dehydrogenase (NAD+): LS684_10745.
Acyl-[acyl-carrier protein] => Acyl phosphate. Acyl-[acyl-carrier protein] + Orthophosphate <=> Acyl phosphate + Acyl-carrier protein (R12240, EC 2.3.1.274). Catalysed by phosphate acyltransferase: plsX (LS684_08060).

Compounds on the reference map, across all species:
UDP-glucose; Acyl-CoA; sn-Glycerol 3-phosphate; D-Glucose 1-phosphate; Glycerone phosphate; Glycerol; Fatty acid; Acyl-[acyl-carrier protein]; Glycerone; 3-Phospho-D-glycerate; D-Glycerate; Phosphatidate; Triacylglycerol; D-Glyceraldehyde; 2-Phospho-D-glycerate; 1,2-Diacyl-sn-glycerol; 1-Acyl-sn-glycerol 3-phosphate; 3-Hydroxypropanal; 1-Acylglycerol; Acyl phosphate; Propane-1,3-diol; 1,2-Diacyl-3-beta-D-galactosyl-sn-glycerol; 3-D-Glucosyl-1,2-diacylglycerol; 2-Acyl-3-O-(beta-D-galactosyl)-sn-glycerol; 1,2-Diacyl-3-[3-(alpha-D-N-acetylneuraminyl)-beta-D-galactosyl]-sn-glycerol; 3-beta-D-Galactosyl-sn-glycerol; Digalactosyl-diacylglycerol; Acyl1-monogalactosyl-diacylglycerol; Diglucosyldiacylglycerol; Glycerophosphoglycoglycerolipid; Lipoteichoic acid; 1,2-Diacyl-3-alpha-D-glucosyl-sn-glycerol; alpha-Kojibiosyldiacylglycerol; UDP-6-sulfoquinovose; Sulfoquinovosyldiacylglycerol; Glycerophosphoglycoglycerolipid; Lipoteichoic acid; 1,2-Diacyl-3-O-[beta-D-galactosyl-(1->6)-beta-D-galactosyl]-sn-glycerol

The pathway described above: Glycerolipid metabolism - Cytobacillus spongiae
KEGG pathway cspg00561
Class: Metabolism > Lipid metabolism

Related pathways:
Glycolysis / Gluconeogenesis; Fatty acid degradation; Glycerophospholipid metabolism
